A KEGG organism pathway
Organism: Gordonia abscondita MP11Mi
Genes are placed on KEGG's reference pathway by orthology. The organism may not use every step.
Only part of this genome's gene assignments is listed here.

Reactions
- 5-Carboxy-2-pentenoyl-CoA => (3S)-3-Hydroxyadipyl-CoA. 5-Carboxy-2-pentenoyl-CoA + H2O <=> (3S)-3-Hydroxyadipyl-CoA (R06942, EC 4.2.1.17). Catalysed by 3-hydroxyacyl-CoA dehydrogenase / enoyl-CoA hydratase / 3-hydroxybutyryl-CoA epimerase: fadJ_2 (MP11Mi_11090).
- (3S)-3-Hydroxyadipyl-CoA => 3-Oxoadipyl-CoA. (3S)-3-Hydroxyadipyl-CoA + NAD+ <=> 3-Oxoadipyl-CoA + NADH + H+ (R06941, EC 1.1.1.35). Catalysed by 3-hydroxyacyl-CoA dehydrogenase / enoyl-CoA hydratase / 3-hydroxybutyryl-CoA epimerase: fadJ_2.

The pathway described above: Caprolactam degradation - Gordonia abscondita MP11Mi
KEGG pathway gabs00930
Class: Metabolism > Xenobiotics biodegradation and metabolism
